7,8-dihydroneopterin triphosphate biosynthesis in Galerina marginata CBS 339.88

Class: Cofactor biosynthesis. Proteins placed by automatic annotation (unreviewed entries).

Other members. Genes: GALMADRAFT_235608 (A0A067TWT8)
